Organism: Coffea canephora
Source: MapMan bin assignment (PLAZA 5.0)

Genes assigned to this bin (1):
- Cc01_g07910

MapMan bin: Cellular respiration > tricarboxylic acid cycle > succinate dehydrogenase complex > components > component SDH6
Identifier: 2.3.6.1.6
Parent bin: Cellular respiration > tricarboxylic acid cycle > succinate dehydrogenase complex > components
